# Cell wall organisation > hemicellulose > xyloglucan > biosynthesis > galactosyltransferase (XLT2)

Organism: Solanum lycopersicum
Source: MapMan bin assignment (PLAZA 5.0)

Genes assigned to this bin (3):
- LOC101247341 (xyloglucan galactosyltransferase XLT2)
- LOC101251138 (xyloglucan galactosyltransferase XLT2)
- LOC101263331 (xyloglucan galactosyltransferase XLT2)

Identifier: 21.2.1.1.6
Parent bin: Cell wall organisation > hemicellulose > xyloglucan > biosynthesis
